Organism: Arabidopsis thaliana
Source: MapMan bin assignment (PLAZA 5.0)

Adenylate isopentenyltransferase (7):
- IPT7 (isopentenyltransferase 7)
- IPT8 (ATP/ADP isopentenyltransferase)
- IPT4 (isopentenyltransferase 4)
- IPT3 (isopentenyltransferase 3)
- IPT5 (isopentenyltransferase 5)
- IPT6 (isopentenyltransferase 6)
- IPT1 (isopentenyltransferase 1)

Phosphoribohydrolase (9):
- LOG1 (Putative lysine decarboxylase family protein)
- LOG8 (Putative lysine decarboxylase family protein)
- LOG2
- LOG7 (Putative lysine decarboxylase family protein)
- LOG4 (Putative lysine decarboxylase family protein)
- LOG5 (Putative lysine decarboxylase family protein)
- LOG9 (Putative lysine decarboxylase family protein)
- LOG3 (lysine decarboxylase family protein)
- LOG6 (lysine decarboxylase family protein)

MapMan bin: Phytohormone action > cytokinin > biosynthesis
Identifier: 11.4.1
Parent bin: Phytohormone action > cytokinin
Child terms with annotated genes: Phytohormone action > cytokinin > biosynthesis > adenylate isopentenyltransferase (7); Phytohormone action > cytokinin > biosynthesis > cytokinin phosphoribohydrolase (9)
